Lipid IV(A) biosynthesis in Ereboglobus luteus

Class: Glycolipid biosynthesis. Proteins placed by automatic annotation (unreviewed entries).

Sub-pathway: lipid IV(A) from (3R)-3-hydroxytetradecanoyl-[acyl-carrier-protein] and UDP-N-acetyl-alpha-D-glucosamine
Step 1 of 6: acyl-[acyl-carrier-protein]--UDP-N-acetylglucosamine O-acyltransferase (EC 2.3.1.129). Genes: lpxA (CKA38_09825, A0A2U8E715)
  a (3R)-hydroxyacyl-[ACP] + UDP-N-acetyl-alpha-D-glucosamine = a UDP-3-O-[(3R)-3-hydroxyacyl]-N-acetyl-alpha-D-glucosamine + holo-[ACP] [RHEA:67812]
Step 2 of 6: UDP-3-O-acyl-N-acetylglucosamine deacetylase (EC 3.5.1.108); 3-hydroxyacyl-[acyl-carrier-protein] dehydratase (EC 4.2.1.59). Genes: fabZ (CKA38_09830, A0A2U8E3T4)
  a UDP-3-O-[(3R)-3-hydroxyacyl]-N-acetyl-alpha-D-glucosamine + H2O = a UDP-3-O-[(3R)-3-hydroxyacyl]-alpha-D-glucosamine + acetate [RHEA:67816]
  a (3R)-hydroxyacyl-[ACP] = a (2E)-enoyl-[ACP] + H2O [RHEA:13097]
Step 6 of 6: tetraacyldisaccharide 4'-kinase (EC 2.7.1.130). Genes: lpxK (CKA38_14915, A0A2U8E6C0)
  a lipid A disaccharide + ATP = a lipid IVA + ADP + H(+) [RHEA:67840]
